Organism: Solanum pennellii
Source: SpennelliiCyc enzyme list, placed on PMN pathways by enzyme name (computationally predicted pathway/genome database)

Reaction steps:
1. L-phenylalanine => trans-cinnamate + ammonium (EC 4.3.1.25, 4.3.1.24)
   enzyme: phenylalanine ammonia-lyase, encoded by Sopen09g002720, Sopen09g002730, Sopen09g002740, Sopen09g002750, Sopen03g007350, Sopen03g007390, Sopen03g021000, Sopen03g021010, Sopen10g005710, Sopen10g035560, Sopen05g034580
2. H+ + trans-cinnamate + dioxygen + NADPH => H2O + NADP+ + 4-coumarate (EC 1.14.13.11)
   enzyme: cinnamate 4-hydroxylase, encoded by Sopen06g033940, Sopen06g033950, Sopen05g027840
3. 4-coumarate + coenzyme A + ATP => (E)-4-coumaroyl-CoA + AMP + diphosphate (EC 6.2.1.12)
   enzyme: 4-coumarate--CoA ligase, encoded by Sopen12g021460, Sopen07g004250, Sopen07g017480, Sopen02g025980, Sopen02g025990, Sopen02g026000, Sopen03g005740, Sopen03g027780, Sopen03g036780, Sopen05g027680, Sopen06g025930
4. (R+)-3-(4-hydroxyphenyl)lactate + (E)-4-coumaroyl-CoA => 4-coumaroyl-4'-hydroxyphenyllactate + coenzyme A (EC 2.3.1.-)
   no enzyme is linked to this step in the database
5. 4-coumaroyl-4'-hydroxyphenyllactate + a reduced [NADPH-hemoprotein reductase] + dioxygen => 4-coumaroyl-3',4'-dihydroxyphenyllactate + an oxidized [NADPH-hemoprotein reductase] + H2O (EC 1.14.14.-)
   no enzyme is linked to this step in the database
6. 4-coumaroyl-3',4'-dihydroxyphenyllactate + a reduced [NADPH-hemoprotein reductase] + dioxygen => rosmarinate + an oxidized [NADPH-hemoprotein reductase] + H2O (EC 1.14.14.-)
   no enzyme is linked to this step in the database
7. 4-coumaroyl-4'-hydroxyphenyllactate + a reduced [NADPH-hemoprotein reductase] + dioxygen => caffeoyl-4'-hydroxyphenyllactate + an oxidized [NADPH-hemoprotein reductase] + H2O (EC 1.14.14.-)
   no enzyme is linked to this step in the database
   follows step 4
8. caffeoyl-4'-hydroxyphenyllactate + a reduced [NADPH-hemoprotein reductase] + dioxygen => rosmarinate + an oxidized [NADPH-hemoprotein reductase] + H2O (EC 1.14.14.-)
   no enzyme is linked to this step in the database
9. L-tyrosine + 2-oxoglutarate <=> 3-(4-hydroxyphenyl)pyruvate + L-glutamate (EC 2.6.1.1, 2.6.1.57, 2.6.1.5, 2.6.1.27)
   enzyme: tyrosine aminotransferase, encoded by Sopen12g030030, Sopen07g027680, Sopen12g032100, Sopen07g027690, Sopen03g003060, Sopen03g039330, Sopen10g003010, Sopen10g004060, Sopen05g024410
10. 3-(4-hydroxyphenyl)pyruvate + NAD(P)H + H+ => (R+)-3-(4-hydroxyphenyl)lactate + NAD(P)+ (EC 1.1.1.237)
   enzyme: (R+)-3-(4-hydroxyphenyl)lactate:NADP+ oxidoreductase, encoded by Sopen12g022490, Sopen12g022500, Sopen03g008030, Sopen03g039480, Sopen03g039490, Sopen03g039500, Sopen11g016170

Genes (41): Sopen09g002720, Sopen09g002730, Sopen09g002740, Sopen09g002750, Sopen03g007350, Sopen03g007390, Sopen03g021000, Sopen03g021010, Sopen10g005710, Sopen10g035560, Sopen05g034580, Sopen06g033940, Sopen06g033950, Sopen05g027840, Sopen12g021460, Sopen07g004250, Sopen07g017480, Sopen02g025980, Sopen02g025990, Sopen02g026000, Sopen03g005740, Sopen03g027780, Sopen03g036780, Sopen05g027680, Sopen06g025930, Sopen12g030030, Sopen07g027680, Sopen12g032100, Sopen07g027690, Sopen03g003060, Sopen03g039330, Sopen10g003010, Sopen10g004060, Sopen05g024410, Sopen12g022490, Sopen12g022500, Sopen03g008030, Sopen03g039480, Sopen03g039490, Sopen03g039500, Sopen11g016170

Pathway name: rosmarinic acid biosynthesis I

Identifier: PWY-5048
Pathway class: Rosmarinate Biosynthesis
Part of: superpathway of rosmarinic acid biosynthesis
Linked pathways: L-tyrosine -> rosmarinic acid biosynthesis II -> L-tyrosine biosynthesis II
Expected taxonomic range: Tracheophyta
Expected taxonomic range: Tracheophyta
References: PMID 12482446, 12721853, 16133208, 11943155, 5484678, 15284489

Summary (from the reference record of this pathway):
General background: Rosmarinic acid (RA) is an ester of caffeic acid and 3,4-dihydrophenyllactic acid and is widely spread in species of the Lamiaceae and Boraginaceae [PMID 12482446] but also occurs in lower plants such as ferns and hornworts [PMID 12721853]. Beside rosmarinic acid its 3'-O-β-glucoside (rosmarinic acid 3'-O-β-glucoside) has been identified in the hornwort Anthoceros agrestis [PMID 16133208] accumulating up to 1% of the cell dry weight. Other rosmarinic acid derivatives of biological importance are lithospermic acid, a conjugate of rosmarinic acid and caffeic acid, and lithospermic acid B a dimer of rosmarinic acid [PMID 12482446]. The biosynthesis of rosmarinic acid has been extensively studied for two reasons. Rosmarinic acid has been shown to be a useful compound with regard to medicine virtue and as food additive. In addition, RA is considered as a preformed, constitutively accumulated compound involved in the defense against microbes. The other reason was the challenge to unravel the interesting biosynthesis consisting of two parallel biosynthetic pathways that have to be regulated in a coordinated manner [PMID 11943155]. About the pathway: The first report about the biosynthetic route of rosmarinic acid was published in 1970 [PMID 5484678] demonstrating the involvement of two aromatic amino acids, L-tyrosine and L-phenylalanine in the biogenesis of rosmarinate. Since then the entire pathway has been elucidated, mostly in Coleus blumei (syn. Solenostemon scutellarioides - Lamiaceae family) including most of the involved enzymatic steps. Coumaroyl-CoA is one of the essential components being used for the assembly of rosmarinic acid. It is derived from L-phenylalanine in three well characterized enzymatic steps in plants catalyzed by L-phenylalanine-ammonia-lyase (PAL), cinnamic acid 4-hydroxylase (C4H) and 4-coumaric acid-CoA ligase (4CL) (compare phenylpropanoid biosynthesis, initial reactions). Some of those enzymes have been purified from lower plants like hornworts as well [PMID 12721853] indicating that the general biosynthetic route of rosmarinic acid seems to be identical in higher and lower plants. The other metabolic branch contributing to the biosynthesis of RA originates from L-tyrosine resulting in the formation of 4-hydroxyphenyllactate (4HPL). The two moieties of the parallel pathways are connected by rosmarinic acid synthase (RAS) catalyzing a transesterification reaction. The RAS accepted caffeoyl-CoA and 3,4-dihydroxyphenyllactic acid (DHPL) resulting in the formation of rosmarinic acid. It should be noted that only the R(+)-stereoisomer of 3,4-dihydroxyphenyllactic acid is accepted by the RAS. On the other side 4-coumaroyl-CoA and either DHPL or its monohydroxylated isomer, 4-hydroxyphenyllactic acid (pHPL) was converted to their corresponding coumaroyl-hydroxyphenyllactates. The enzymatic capability of RAS and the precedent enzyme hydroxypuruvate reductase [PMID 15284489] to accept different substrates (mono- or dihydroxylated forms of phenyllactates/phenylacetates) prompted the proposition for a potential second biosynthetic route for RA (rosmarinic acid biosynthesis II). The last steps in this pathway are catalyzed by two cytochrome P450 dependent monooxygenases introducing hydroxyl groups to the 3- and 3'-position of 4-coumaroyl-4'-hydroxyphenyllactate [PMID 11943155]. Whereas the 3-hydroxylation of this hydroxycinnamic acid ester has been established the 3'-hydroxylation has yet to be fully characterized.
